Multi-process regulation > SnRK1-kinase regulatory system > SnRK1 protein kinase complex > regulatory subunit beta
Acer truncatum, MapMan bin assignment (PLAZA 5.0)

Identifier: 27.3.1.2
Parent bin: Multi-process regulation > SnRK1-kinase regulatory system > SnRK1 protein kinase complex

Genes assigned to this bin (4):
- Atru.chr1.2277
- Atru.chr3.2928
- Atru.chr3.3563
- Atru.chr6.3395
